Organism: Jiangella ureilytica. Proteins placed by automatic annotation (unreviewed entries).

Sub-pathway: CoA from (R)-pantothenate
Step 1 of 5: pantothenate kinase (EC 2.7.1.33). Genes: coaA (E1212_28870, A0A4R4R8S2), coaX (E1212_09055, A0A4R4RT48)
  (R)-pantothenate + ATP = (R)-4'-phosphopantothenate + ADP + H(+) [RHEA:16373]
Step 3 of 5: phosphopantothenoylcysteine decarboxylase (EC 4.1.1.36); phosphopantothenate--cysteine ligase (CTP) (EC 6.3.2.5). Genes: coaBC (E1212_27260, A0A4R4RAW0)
  N-[(R)-4-phosphopantothenoyl]-L-cysteine + H(+) = (R)-4'-phosphopantetheine + CO2 [RHEA:16793]
  (R)-4'-phosphopantothenate + L-cysteine + CTP = N-[(R)-4-phosphopantothenoyl]-L-cysteine + CMP + diphosphate + H(+) [RHEA:19397]
Step 4 of 5: pantetheine-phosphate adenylyltransferase (EC 2.7.7.3). Genes: coaD (E1212_00105, A0A4R4S645)
  (R)-4'-phosphopantetheine + ATP + H(+) = 3'-dephospho-CoA + diphosphate [RHEA:19801]
Step 5 of 5: dephospho-CoA kinase (EC 2.7.1.24). Genes: coaE (E1212_24970, A0A4R4RDH0)
  3'-dephospho-CoA + ATP = ADP + CoA + H(+) [RHEA:18245]

Pathway: coenzyme A biosynthesis (cofactor biosynthesis) in Jiangella ureilytica.
